Glycerophospholipid metabolism in Rothia terrae

Class: Membrane lipid metabolism. Proteins placed by automatic annotation (unreviewed entries).

Member: glycerol-3-phosphate dehydrogenase [NAD(P)(+)] (EC 1.1.1.94); glycerol-3-phosphate dehydrogenase (NAD(+)) (EC 1.1.1.8). Genes: gpsA (IDM49_04965, A0A7H2BG12)
  sn-glycerol 3-phosphate + NAD(+) = dihydroxyacetone phosphate + NADH + H(+) [RHEA:11092]
  sn-glycerol 3-phosphate + NADP(+) = dihydroxyacetone phosphate + NADPH + H(+) [RHEA:11096]
